GMP biosynthesis in Vulcanisaeta distributa DSM 14429

Class: Purine metabolism. Proteins placed by automatic annotation (unreviewed entries).

Sub-pathway: GMP from XMP (L-Gln route)
Step 1 of 1: GMP synthase (glutamine-hydrolyzing) (EC 6.3.5.2). Genes: Vdis_0615 (E1QV84)
  XMP + L-glutamine + ATP + H2O = GMP + L-glutamate + AMP + diphosphate + 2 H(+) [RHEA:11680]
